Organism: Calamus simplicifolius
Source: MapMan bin assignment (PLAZA 5.0)

Aldehyde decarbonylase component (5):
CALSI_Maker00033236 CALSI_Maker00033246 CALSI_Maker00033250 CALSI_Maker00042711 CALSI_Maker00045111

Aldehyde-generating component (10):
CALSI_Maker00000435, CALSI_Maker00013607, CALSI_Maker00031558, CALSI_Maker00042216, CALSI_Maker00028132, CALSI_Maker00028848, CALSI_Maker00023244, CALSI_Maker00043706, CALSI_Maker00013604, CALSI_Maker00015526

Electron supply module (11):
CALSI_Maker00002404 CALSI_Maker00029233 CALSI_Maker00013915 CALSI_Maker00000881 CALSI_Maker00032530 CALSI_Maker00026687 CALSI_Maker00048457 CALSI_Maker00005908 CALSI_Maker00035516 CALSI_Maker00005602 CALSI_Maker00005955

MapMan bin: Cell wall organisation > cutin and suberin > cuticular lipid formation > alkane-forming pathway > CER1-CER3 alkane-forming complex
Identifier: 21.9.1.7.1
Parent bin: Cell wall organisation > cutin and suberin > cuticular lipid formation > alkane-forming pathway
Child terms with annotated genes: Cell wall organisation > cutin and suberin > cuticular lipid formation > alkane-forming pathway > CER1-CER3 alkane-forming complex > aldehyde decarbonylase component CER1 (5); Cell wall organisation > cutin and suberin > cuticular lipid formation > alkane-forming pathway > CER1-CER3 alkane-forming complex > aldehyde-generating component CER3 (10); Cell wall organisation > cutin and suberin > cuticular lipid formation > alkane-forming pathway > CER1-CER3 alkane-forming complex > electron supply module (11)
